GMP biosynthesis in Actinobaculum suis

Class: Purine metabolism. Proteins placed by automatic annotation (unreviewed entries).

Sub-pathway: GMP from XMP (L-Gln route)
Step 1 of 1: GMP synthase (glutamine-hydrolyzing) (EC 6.3.5.2). Genes: guaA (SAMN05421878_10344, A0A1G7AS11)
  XMP + L-glutamine + ATP + H2O = GMP + L-glutamate + AMP + diphosphate + 2 H(+) [RHEA:11680]
